Phytoene biosynthesis in Streptomyces asoensis

Class: Carotenoid biosynthesis. Proteins placed by automatic annotation (unreviewed entries).

Other members. Genes: hpnD (G9272_37970, A0A6M4WXX2)
